Riboflavin/FAD biosynthesis in Pelolinea submarina MO-CFX1

Genome GCF_003966975.1 (Chloroflexota); 3 of 12 orthologous groups present.

- ArfB, 2-amino-5-formylamino-6-ribosylaminopyrimidin-4-one 5'-monophosphate deformylase (COG1402; EC 3.5.1.102): Pelsub_RS03365 (WP_116225938.1, 239 aa), Pelsub_RS04125 (WP_116225792.1, 264 aa), Pelsub_RS05655 (WP_116224692.1, 322 aa)
  2-amino-5-formylamino-6-(5-phospho-D-ribosylamino)pyrimidin-4(3H)-one + H2O = 2,5-diamino-6-(1-D-ribosylamino)pyrimidin-4(3H)-one 5'-phosphate + formate + H(+)
- RibD2, 5-amino-6-(5-phosphoribosylamino)uracil reductase (COG1985; EC 1.1.1.193): Pelsub_RS14305 (WP_116225719.1, 219 aa)
  5-amino-6-(5-phospho-D-ribitylamino)uracil + NADP(+) = 5-amino-6-(5-phospho-D-ribosylamino)uracil + NADPH + H(+)
- RibF1, FAD synthase (COG0196; EC 2.7.7.2): Pelsub_RS14075 (WP_116225675.1, 317 aa)
  FMN + ATP + H(+) = FAD + diphosphate
Not found in this genome: ribA (COG0807), gch3 (COG2429), RibD1 (COG0117), RibB (COG0108), RibE (COG0054), RibC (COG0307), RibCA (COG1731), RifK (COG1339), RibL (COG0615)
